# Pentose and glucuronate interconversions - Bathymodiolus thermophilus thioautotrophic gill symbiont
KEGG pathway bthg00040
Organism: Bathymodiolus thermophilus thioautotrophic gill symbiont (Prokaryotes > Bacteria > other Gammaproteobacteria > unclassified Gammaproteobacteria)
Derived from the reference map by orthology, which does not show that the pathway is active here.
Class: Metabolism > Carbohydrate metabolism

Reactions:
* D-Glucose 1-phosphate => UDP-glucose. UTP + D-Glucose 1-phosphate <=> Diphosphate + UDP-glucose (R00289, EC 2.7.7.9). Catalysed by UTP--glucose-1-phosphate uridylyltransferase: MS2017_1771.
* D-Ribulose 5-phosphate <=> D-Xylulose 5-phosphate (R01529, EC 5.1.3.1). Catalysed by ribulose-phosphate 3-epimerase: MS2017_0131.
